A KEGG organism pathway
Organism: Moritella marina (Prokaryotes > Bacteria > other Gammaproteobacteria > Moritella)
The steps and any description are KEGG's general ones. This genome's genes are matched to them by orthology.
Only part of this genome's gene assignments is listed here.

Reactions:
  Chorismate <=> Isochorismate (R01717, EC 5.4.4.2). Catalysed by menaquinone-specific isochorismate synthase: FR932_09770.

Name of this pathway: Biosynthesis of siderophore group nonribosomal peptides - Moritella marina
KEGG pathway mmaa01053
Class: Metabolism > Metabolism of terpenoids and polyketides
